A KEGG organism pathway
Organism: Apirhabdus apintestini (Prokaryotes > Bacteria > Enterobacteria > Apirhabdus)
Projected from a reference pathway through KEGG orthologs, so not all of it need apply to this organism.
Only part of this genome's gene assignments is listed here.

## Reactions
* L-Leucine => L-Leucyl-tRNA. ATP + L-Leucine + tRNA(Leu) <=> AMP + Diphosphate + L-Leucyl-tRNA (R03657, EC 6.1.1.4). Catalysed by leucyl-tRNA synthetase: leuS (QNH14_12070).
* L-Phenylalanine => L-Phenylalanyl-tRNA(Phe). ATP + L-Phenylalanine + tRNA(Phe) <=> AMP + Diphosphate + L-Phenylalanyl-tRNA(Phe) (R03660, EC 6.1.1.20). Catalysed by phenylalanyl-tRNA synthetase beta chain: pheT (QNH14_09660).
* L-Seryl-tRNA(Sec) => L-Selenocysteinyl-tRNA(Sec). L-Seryl-tRNA(Sec) + Selenophosphoric acid <=> L-Selenocysteinyl-tRNA(Sec) + Orthophosphate (R08219, EC 2.9.1.1). Catalysed by L-seryl-tRNA(Ser) seleniumtransferase: selA (QNH14_22070).

## Other genes on the map
* QNH14_19920: tRNA-Trp [K14235]
* QNH14_08085: tRNA-Tyr [K14236]

The pathway described above: Aminoacyl-tRNA biosynthesis - Apirhabdus apintestini
KEGG pathway aapt00970
Class: Genetic Information Processing > Translation
